Organism: Haloactinospora alba. Proteins placed by automatic annotation (unreviewed entries).

Sub-pathway: phenylpyruvate from prephenate
Step 1 of 1: prephenate dehydratase (EC 4.2.1.51). Genes: pheA (FHX37_4009, A0A543NA04)
  prephenate + H(+) = 3-phenylpyruvate + CO2 + H2O [RHEA:21648]

Pathway: L-phenylalanine biosynthesis (amino-acid biosynthesis) in Haloactinospora alba.
